One subsystem of EMBL GEMs Duodenibacillus massiliensis Marseille P2968, a genome-scale metabolic model of Duodenibacillus massiliensis Marseille P2968: 15 reactions and 13 genes.
The model file names no subsystems; reactions are grouped by the subsystem or pathway that their identifiers have in BiGG, VMH, KEGG or MetaCyc, so a group may be only a fragment of its pathway.

reaction | equation | compartment | EC | gene rule | PMID
Acetolactate synthase | H+ + 2 Pyruvate → (S)-2-Acetolactate + CO2 | cytosol | 2.2.1.6 | WP_022372491.1 and WP_084765799.1 | -
Ketol-acid reductoisomerase (2,3-dihydroxy-3-methylbutanoate) | (R)-2,3-Dihydroxy-3-methylbutanoate + Nicotinamide adenine dinucleotide phosphate ⇌ (S)-2-Acetolactate + H+ + Nicotinamide adenine dinucleotide phosphate - reduced | cytosol | 1.1.1.86 | ilvC [WP_074009567_1] | -
Dihydroxy-acid dehydratase (2,3-dihydroxy-3-methylbutanoate) | (R)-2,3-Dihydroxy-3-methylbutanoate → 3-Methyl-2-oxobutanoate + H2O | cytosol | 4.2.1.9 | WP_074010135.1 | -
2-isopropylmalate synthase | 3-Methyl-2-oxobutanoate + Acetyl-CoA + H2O → 3-Carboxy-3-hydroxy-4-methylpentanoate + Coenzyme A + H+ | cytosol | 2.3.3.13 | WP_074009913.1 | -
2-isopropylmalate hydratase | 2-Isopropylmaleate + H2O ⇌ 3-Carboxy-3-hydroxy-4-methylpentanoate | cytosol | 4.2.1.33 | WP_074009942.1 or (WP_074009117.1 and WP_074009118.1) or (WP_074009941.1 and WP_074009942.1) | -
Valine transaminase | 2-Oxoglutarate + L-Valine ⇌ 3-Methyl-2-oxobutanoate + L-Glutamate | cytosol | 2.6.1.6 | WP_074008596.1 | -
Isoleucine transaminase | 2-Oxoglutarate + L-Isoleucine ⇌ (S)-3-Methyl-2-oxopentanoate + L-Glutamate | cytosol | 2.6.1.42 | WP_074008596.1 | -
Leucine transaminase | 2-Oxoglutarate + L-Leucine ⇌ 4-Methyl-2-oxopentanoate + L-Glutamate | cytosol | 2.6.1.67 | WP_074008596.1 | -
3-isopropylmalate dehydrogenase | 3-Carboxy-2-hydroxy-4-methylpentanoate + Nicotinamide adenine dinucleotide → 3-Carboxy-4-methyl-2-oxopentanoate + H+ + Nicotinamide adenine dinucleotide - reduced | cytosol | 1.1.1.85 | WP_074009116.1 | -
2-Oxo-4-methyl-3-carboxypentanoate decarboxylation | 3-Carboxy-4-methyl-2-oxopentanoate + H+ → 4-Methyl-2-oxopentanoate + CO2 | cytosol | 1.1.1.85 | none (spontaneous) | -
3-isopropylmalate dehydratase | 3-Carboxy-2-hydroxy-4-methylpentanoate ⇌ 2-Isopropylmaleate + H2O | cytosol | 4.2.1.33 | WP_074009942.1 or (WP_074009117.1 and WP_074009118.1) or (WP_074009941.1 and WP_074009942.1) | -
L-threonine deaminase | L-Threonine → 2-Oxobutanoate + Ammonium | cytosol | 4.3.1.19 | ilvA [WP_022372723_1] or WP_022373212.1 | -
2-aceto-2-hydroxybutanoate synthase | 2-Oxobutanoate + H+ + Pyruvate → (S)-2-Aceto-2-hydroxybutanoate + CO2 | cytosol | 2.2.1.6 | WP_022372491.1 and WP_084765799.1 | -
Ketol-acid reductoisomerase (2-Acetolactate) | (S)-2-Aceto-2-hydroxybutanoate + H+ + Nicotinamide adenine dinucleotide phosphate - reduced ⇌ (R)-2,3-Dihydroxy-3-methylpentanoate + Nicotinamide adenine dinucleotide phosphate | cytosol | 1.1.1.86 | ilvC [WP_074009567_1] | -
Dihydroxy-acid dehydratase (2,3-dihydroxy-3-methylpentanoate) | (R)-2,3-Dihydroxy-3-methylpentanoate → (S)-3-Methyl-2-oxopentanoate + H2O | cytosol | 4.2.1.9 | WP_074010135.1 | -

Subsystem: Valine, leucine, and isoleucine metabolism